UMP biosynthesis via de novo pathway in Bradyrhizobium retamae

Class: Pyrimidine metabolism. Proteins placed by automatic annotation (unreviewed entries).

Sub-pathway: (S)-dihydroorotate from bicarbonate
Step 1 of 3: carbamoyl-phosphate synthase (glutamine-hydrolyzing) (EC 6.3.5.5); glutaminase (EC 3.5.1.2). Genes: carA (CQ13_11255, A0A0R3MDH8)
  hydrogencarbonate + L-glutamine + 2 ATP + H2O = carbamoyl phosphate + L-glutamate + 2 ADP + phosphate + 2 H(+) [RHEA:18633]
  L-glutamine + H2O = L-glutamate + NH4(+) [RHEA:15889]
Step 1 of 3: carbamoyl-phosphate synthase (glutamine-hydrolyzing) (EC 6.3.5.5); carbamoyl-phosphate synthase (ammonia) (EC 6.3.4.16). Genes: carB (CQ13_11220, A0A0R3MCF7)
  hydrogencarbonate + L-glutamine + 2 ATP + H2O = carbamoyl phosphate + L-glutamate + 2 ADP + phosphate + 2 H(+) [RHEA:18633]
  hydrogencarbonate + NH4(+) + 2 ATP = carbamoyl phosphate + 2 ADP + phosphate + 2 H(+) [RHEA:18029]
Step 2 of 3: aspartate carbamoyltransferase (EC 2.1.3.2). Genes: pyrB (CQ13_07015, A0A0R3MP58)
  carbamoyl phosphate + L-aspartate = N-carbamoyl-L-aspartate + phosphate + H(+) [RHEA:20013]
Step 3 of 3: dihydroorotase (EC 3.5.2.3). Genes: pyrC (CQ13_07010, A0A0R3MPN3)
  (S)-dihydroorotate + H2O = N-carbamoyl-L-aspartate + H(+) [RHEA:24296]

Sub-pathway: orotate from (S)-dihydroorotate (quinone route)
Step 1 of 1: dihydroorotate dehydrogenase (quinone) (EC 1.3.5.2). Genes: pyrD (CQ13_32770, A0A0R3MJB8)
  (S)-dihydroorotate + a quinone = orotate + a quinol [RHEA:30187]

Sub-pathway: UMP from orotate
Step 1 of 2: orotate phosphoribosyltransferase (EC 2.4.2.10). Genes: pyrE (CQ13_16050, A0A0R3NHF5)
  orotidine 5'-phosphate + diphosphate = orotate + 5-phospho-alpha-D-ribose 1-diphosphate [RHEA:10380]
Step 2 of 2: orotidine-5'-phosphate decarboxylase (EC 4.1.1.23). Genes: pyrF (CQ13_05970, A0A0R3MU46)
  orotidine 5'-phosphate + H(+) = UMP + CO2 [RHEA:11596]
